UMP biosynthesis via salvage pathway in Crassostrea virginica

Class: Pyrimidine metabolism. Proteins placed by automatic annotation (unreviewed entries).

Sub-pathway: UMP from uridine
Step 1 of 1: uridine/cytidine kinase (EC 2.7.1.48). Genes: LOC111126502 (A0A8B8DFI6)
  uridine + ATP = UMP + ADP + H(+) [RHEA:16825]
  cytidine + ATP = CMP + ADP + H(+) [RHEA:24674]
Step 1 of 1: uridine/cytidine kinase (EC 2.7.1.48). Genes: LOC111120502 (A0A8B8CM90), LOC111123054 (A0A8B8D239)
  cytidine + ATP = CMP + ADP + H(+) [RHEA:24674]
  uridine + ATP = UMP + ADP + H(+) [RHEA:16825]
